Pathway: Sulfur metabolism - Streptomyces carpaticus SCPM-O-B-9993
KEGG pathway scaf00920
Organism: Streptomyces carpaticus SCPM-O-B-9993 (Prokaryotes > Bacteria > Actinomycetota > Kitasatosporales)
Genes are placed on KEGG's reference pathway by orthology. The organism may not use every step.
Only part of this genome's gene assignments is listed here.
Class: Metabolism > Energy metabolism

Reactions
- Sulfate <=> Adenylyl sulfate. ATP + Sulfate <=> Diphosphate + Adenylyl sulfate (R00529, EC 2.7.7.4). Catalysed by sulfate adenylyltransferase subunit 2: cysD (N0X72_24095).
